Proteasomal Pup-dependent pathway in Friedmanniella luteola

Class: Protein degradation. Proteins placed by automatic annotation (unreviewed entries).

Other members. Genes: pafA (SAMN04488543_1423, A0A1H1QWF3), prcA (SAMN04488543_2183, A0A1H1U6Y1), pup (SAMN04488543_2185, A0A1H1U7C8), prcB (SAMN04488543_2184, A0A1H1U7I4)
